Chorismate biosynthesis in Limosilactobacillus rudii

Class: Metabolic intermediate biosynthesis. Proteins placed by automatic annotation (unreviewed entries).

Sub-pathway: chorismate from D-erythrose 4-phosphate and phosphoenolpyruvate
Step 3 of 7: 3-dehydroquinate dehydratase (EC 4.2.1.10). Genes: aroD (H5S09_07195, A0A7W3YNJ6)
  3-dehydroquinate = 3-dehydroshikimate + H2O [RHEA:21096]
Step 5 of 7: shikimate kinase (EC 2.7.1.71). Genes: aroK (H5S09_07225, A0A7W3ULK7)
  shikimate + ATP = 3-phosphoshikimate + ADP + H(+) [RHEA:13121]
Step 6 of 7: 3-phosphoshikimate 1-carboxyvinyltransferase (EC 2.5.1.19). Genes: aroA (H5S09_07215, A0A7W3ULF2)
  3-phosphoshikimate + phosphoenolpyruvate = 5-O-(1-carboxyvinyl)-3-phosphoshikimate + phosphate [RHEA:21256]
Step 7 of 7: chorismate synthase (EC 4.2.3.5). Genes: aroC (H5S09_07205, A0A7W3YNW4)
  5-O-(1-carboxyvinyl)-3-phosphoshikimate = chorismate + phosphate [RHEA:21020]
